A KEGG organism pathway
Organism: Chitinibacter fontanus (Prokaryotes > Bacteria > Betaproteobacteria > Chitinibacter)
Genes are placed on KEGG's reference pathway by orthology. The organism may not use every step.
Only part of this genome's gene assignments is listed here.

[Reactions]
  UDP-glucose <=> UDP-glucuronate. UDP-glucose + H2O + 2 NAD+ <=> UDP-glucuronate + 2 NADH + 2 H+ (R00286, EC 1.1.1.22). Catalysed by UDPglucose 6-dehydrogenase: HZU75_14045.
  D-Glucose 1-phosphate => UDP-glucose. UTP + D-Glucose 1-phosphate <=> Diphosphate + UDP-glucose (R00289, EC 2.7.7.9). Catalysed by UTP--glucose-1-phosphate uridylyltransferase: galU (HZU75_14995).
  D-Ribulose 5-phosphate <=> D-Xylulose 5-phosphate (R01529, EC 5.1.3.1). Catalysed by ribulose-phosphate 3-epimerase: rpe (HZU75_00310).

Name of this pathway: Pentose and glucuronate interconversions - Chitinibacter fontanus
KEGG pathway cfon00040
Class: Metabolism > Carbohydrate metabolism
